One subsystem of AGORA2 Clostridium innocuum I46, a genome-scale metabolic model of Clostridium innocuum I46, version 2.01: 18 reactions and 42 genes.

reaction | equation | compartment | EC | gene rule | PMID
aldehyde dehydrogenase (aminoacetaldehyde, nad[c]) | Aminoacetaldehyde + H2O + NAD+ ⇌ Glycine + 2 H+ + NADH | cytosol | 1.2.1.3 | Clostridium_innocuum_I46__.RAST.CDS.1889 | -
acetaldehyde dehydrogenase (acetylating) | Acetaldehyde + CoA + NAD+ ⇌ Acetyl-CoA + H+ + NADH | cytosol | 1.2.1.10 | Clostridium_innocuum_I46__.RAST.CDS.3740 | -
Acetyl-CoA:carbon-dioxide ligase (ADP-forming) | Acetyl-CoA + Carboxybiotin-carboxyl-carrier protein → Holocarboxylase (biotin covalent bound to Lys residue of apoC) + Malonyl-CoA | cytosol | 6.4.1.2 | Clostridium_innocuum_I46__.RAST.CDS.4863 and Clostridium_innocuum_I46__.RAST.CDS.4862 | -
Pyruvate-flavodoxin oxidoreductase (EC 1.2.7.-) | Acetyl-CoA + CO2 + Reduced ferredoxin ⇌ CoA + Oxidized ferredoxin + H+ + Pyruvate | cytosol | 1.2.7.1 | Clostridium_innocuum_I46__.RAST.CDS.2060 | -
D-Lactate Dehydrogenase | D-lactate + NAD+ ⇌ H+ + NADH + Pyruvate | cytosol | 1.1.1.28 | Clostridium_innocuum_I46__.RAST.CDS.1215 | -
pyruvate formate lyase | CoA + Pyruvate → Acetyl-CoA + Formate | cytosol | 2.3.1.54 | (Clostridium_innocuum_I46__.RAST.CDS.144 or Clostridium_innocuum_I46__.RAST.CDS.2476 or Clostridium_innocuum_I46__.RAST.CDS.375 or Clostridium_innocuum_I46__.RAST.CDS.2506 or Clostridium_innocuum_I46__.RAST.CDS.3381 or Clostridium_innocuum_I46__.RAST.CDS.549) or (Clostridium_innocuum_I46__.RAST.CDS.376 or Clostridium_innocuum_I46__.RAST.CDS.2475 or Clostridium_innocuum_I46__.RAST.CDS.2505 or Clostridium_innocuum_I46__.RAST.CDS.3382 or Clostridium_innocuum_I46__.RAST.CDS.550 or Clostridium_innocuum_I46__.RAST.CDS.143) | -
phosphotransacetylase | Acetyl-CoA + phosphate ⇌ Acetyl phosphate + CoA | cytosol | 2.3.1.8 | Clostridium_innocuum_I46__.RAST.CDS.2944 or Clostridium_innocuum_I46__.RAST.CDS.554 or Clostridium_innocuum_I46__.RAST.CDS.4183 | -
acetate kinase | Acetate + ATP ⇌ Acetyl phosphate + ADP | cytosol | 2.7.2.1 | Clostridium_innocuum_I46__.RAST.CDS.655 | -
alcohol dehydrogenase (glycerol) | D-Glyceraldehyde + H+ + NADH ⇌ Glycerol + NAD+ | cytosol | 1.1.1.1 | Clostridium_innocuum_I46__.RAST.CDS.3079 or Clostridium_innocuum_I46__.RAST.CDS.3583 or Clostridium_innocuum_I46__.RAST.CDS.3740 or Clostridium_innocuum_I46__.RAST.CDS.4743 | -
alcohol dehydrogenase (butanol) | butanol + NAD+ ⇌ Butanal + H+ + NADH | cytosol | 1.1.1.- | (Clostridium_innocuum_I46__.RAST.CDS.2571 or Clostridium_innocuum_I46__.RAST.CDS.2720 or Clostridium_innocuum_I46__.RAST.CDS.2798 or Clostridium_innocuum_I46__.RAST.CDS.4033 or Clostridium_innocuum_I46__.RAST.CDS.471 or Clostridium_innocuum_I46__.RAST.CDS.2407) and unknown gene | -
Dihydroxyacetone phosphotransferase | glycerone + Phosphoenolpyruvate → Dihydroxyacetone phosphate + Pyruvate | cytosol | 2.7.1.121 | (Clostridium_innocuum_I46__.RAST.CDS.1643 or Clostridium_innocuum_I46__.RAST.CDS.3187 or Clostridium_innocuum_I46__.RAST.CDS.3082) or (Clostridium_innocuum_I46__.RAST.CDS.3083 or Clostridium_innocuum_I46__.RAST.CDS.1644 or Clostridium_innocuum_I46__.RAST.CDS.3188) | -
D-Lactate dehydrogenase irreversible | 2 Ferricytochrome c + D-lactate → 2 Ferrocytochrome C + 2 H+ + Pyruvate | cytosol | 1.1.2.4, 1.1.2.5 | Clostridium_innocuum_I46__.RAST.CDS.1215 | -
D-lactate dehydrogenase | D-lactate + Ubiquinone-8 → Pyruvate + Ubiquinol-8 | cytosol | 1.1.2.4 | Clostridium_innocuum_I46__.RAST.CDS.1215 | -
Lactoylglutathione Lyase | Reduced glutathione + methylglyoxal → (R)-S-lactoylglutathionate(1-) | cytosol | 4.4.1.5 | Clostridium_innocuum_I46__.RAST.CDS.4280 | -
L-Lactate dehydrogenase, irreversible | 2 Ferricytochrome c + L-lactate → 2 Ferrocytochrome C + 2 H+ + Pyruvate | cytosol | - | Clostridium_innocuum_I46__.RAST.CDS.4771 or Clostridium_innocuum_I46__.RAST.CDS.4770 or Clostridium_innocuum_I46__.RAST.CDS.2202 | -
L-Lactate dehydrogenase (ubiquinone) | L-lactate + Ubiquinone-8 → Pyruvate + Ubiquinol-8 | cytosol | 1.1.2.3 | Clostridium_innocuum_I46__.RAST.CDS.4770 or Clostridium_innocuum_I46__.RAST.CDS.4771 or Clostridium_innocuum_I46__.RAST.CDS.2202 | -
L-Lactate dehydrogenase (menaquinone) | L-lactate + Menaquinone 8 → Menaquinol 8 + Pyruvate | cytosol | 1.1.2.3 | Clostridium_innocuum_I46__.RAST.CDS.4770 or Clostridium_innocuum_I46__.RAST.CDS.4771 or Clostridium_innocuum_I46__.RAST.CDS.2202 | -
Malic Enzyme (NADP) | L-malate + NADP+ → CO2 + NADPH + Pyruvate | cytosol | 1.1.1.40 | Clostridium_innocuum_I46__.RAST.CDS.2011 | -

Subsystem: Pyruvate metabolism